Organism: Rubrobacter marinus. Proteins placed by automatic annotation (unreviewed entries).

Sub-pathway: IMP from 5-formamido-1-(5-phospho-D-ribosyl)imidazole-4-carboxamide
Step 1 of 1: IMP cyclohydrolase (EC 3.5.4.10); phosphoribosylaminoimidazolecarboxamide formyltransferase (EC 2.1.2.3). Genes: purH (GBA65_09135, A0A6G8PWT9)
  IMP + H2O = 5-formamido-1-(5-phospho-D-ribosyl)imidazole-4-carboxamide [RHEA:18445]
  (6R)-10-formyltetrahydrofolate + 5-amino-1-(5-phospho-beta-D-ribosyl)imidazole-4-carboxamide = 5-formamido-1-(5-phospho-D-ribosyl)imidazole-4-carboxamide + (6S)-5,6,7,8-tetrahydrofolate [RHEA:22192]

Sub-pathway: N(1)-(5-phospho-D-ribosyl)glycinamide from 5-phospho-alpha-D-ribose 1-diphosphate
Step 1 of 2: amidophosphoribosyltransferase (EC 2.4.2.14). Genes: purF (GBA65_09120, A0A6G8Q2R7)
  5-phospho-beta-D-ribosylamine + L-glutamate + diphosphate = 5-phospho-alpha-D-ribose 1-diphosphate + L-glutamine + H2O [RHEA:14905]
Step 2 of 2: phosphoribosylamine--glycine ligase (EC 6.3.4.13). Genes: purD (GBA65_09085, A0A6G8PWQ3)
  5-phospho-beta-D-ribosylamine + glycine + ATP = N(1)-(5-phospho-beta-D-ribosyl)glycinamide + ADP + phosphate + H(+) [RHEA:17453]

Sub-pathway: N(2)-formyl-N(1)-(5-phospho-D-ribosyl)glycinamide from N(1)-(5-phospho-D-ribosyl)glycinamide (10-formyl THF route)
Step 1 of 1: phosphoribosylglycinamide formyltransferase 1 (EC 2.1.2.2). Genes: purN (GBA65_09130, A0A6G8PWY6)
  N(1)-(5-phospho-beta-D-ribosyl)glycinamide + (6R)-10-formyltetrahydrofolate = N(2)-formyl-N(1)-(5-phospho-beta-D-ribosyl)glycinamide + (6S)-5,6,7,8-tetrahydrofolate + H(+) [RHEA:15053]

Sub-pathway: 5-amino-1-(5-phospho-D-ribosyl)imidazole from N(2)-formyl-N(1)-(5-phospho-D-ribosyl)glycinamide
Step 1 of 2: phosphoribosylformylglycinamidine synthase (EC 6.3.5.3). Genes: purL (GBA65_09115, A0A6G8PWU3), purS (GBA65_09105, A0A6G8Q339)
  N(2)-formyl-N(1)-(5-phospho-beta-D-ribosyl)glycinamide + L-glutamine + ATP + H2O = 2-formamido-N(1)-(5-O-phospho-beta-D-ribosyl)acetamidine + L-glutamate + ADP + phosphate + H(+) [RHEA:17129]
Step 1 of 2: phosphoribosylformylglycinamidine synthase (EC 6.3.5.3); glutaminase (EC 3.5.1.2). Genes: purQ (GBA65_09110, A0A6G8PWR5)
  N(2)-formyl-N(1)-(5-phospho-beta-D-ribosyl)glycinamide + L-glutamine + ATP + H2O = 2-formamido-N(1)-(5-O-phospho-beta-D-ribosyl)acetamidine + L-glutamate + ADP + phosphate + H(+) [RHEA:17129]
  L-glutamine + H2O = L-glutamate + NH4(+) [RHEA:15889]
Step 2 of 2: phosphoribosylformylglycinamidine cyclo-ligase (EC 6.3.3.1). Genes: purM (GBA65_09125, A0A6G8PWT8)
  2-formamido-N(1)-(5-O-phospho-beta-D-ribosyl)acetamidine + ATP = 5-amino-1-(5-phospho-beta-D-ribosyl)imidazole + ADP + phosphate + H(+) [RHEA:23032]

Sub-pathway: 5-amino-1-(5-phospho-D-ribosyl)imidazole-4-carboxylate from 5-amino-1-(5-phospho-D-ribosyl)imidazole (N5-CAIR route)
Step 1 of 2: 5-(carboxyamino)imidazole ribonucleotide synthase (EC 6.3.4.18). Genes: purK (GBA65_02875, A0A6G8PUF8)
  5-amino-1-(5-phospho-beta-D-ribosyl)imidazole + hydrogencarbonate + ATP = 5-carboxyamino-1-(5-phospho-D-ribosyl)imidazole + ADP + phosphate + 2 H(+) [RHEA:19317]
Step 2 of 2: 5-(carboxyamino)imidazole ribonucleotide mutase (EC 5.4.99.18). Genes: purE (GBA65_02880, A0A6G8Q2C2), purE (GBA65_09090, A0A6G8Q2P2)
  5-carboxyamino-1-(5-phospho-D-ribosyl)imidazole + H(+) = 5-amino-1-(5-phospho-D-ribosyl)imidazole-4-carboxylate [RHEA:13193]

Sub-pathway: 5-amino-1-(5-phospho-D-ribosyl)imidazole-4-carboxamide from 5-amino-1-(5-phospho-D-ribosyl)imidazole-4-carboxylate
Step 1 of 2: phosphoribosylaminoimidazolesuccinocarboxamide synthase (EC 6.3.2.6). Genes: purC (GBA65_09100, A0A6G8PWT6)
  5-amino-1-(5-phospho-D-ribosyl)imidazole-4-carboxylate + L-aspartate + ATP = (2S)-2-[5-amino-1-(5-phospho-beta-D-ribosyl)imidazole-4-carboxamido]succinate + ADP + phosphate + 2 H(+) [RHEA:22628]
Step 2 of 2: adenylosuccinate lyase (EC 4.3.2.2). Genes: GBA65_09095 (A0A6G8PWS1)
  N(6)-(1,2-dicarboxyethyl)-AMP = fumarate + AMP [RHEA:16853]
  (2S)-2-[5-amino-1-(5-phospho-beta-D-ribosyl)imidazole-4-carboxamido]succinate = 5-amino-1-(5-phospho-beta-D-ribosyl)imidazole-4-carboxamide + fumarate [RHEA:23920]

Sub-pathway: formate from 10-formyl-5,6,7,8-tetrahydrofolate
Step 1 of 1: formyltetrahydrofolate deformylase (EC 3.5.1.10). Genes: purU (GBA65_12675, A0A6G8PYF3)
  (6R)-10-formyltetrahydrofolate + H2O = (6S)-5,6,7,8-tetrahydrofolate + formate + H(+) [RHEA:19833]

Pathway: IMP biosynthesis via de novo pathway (purine metabolism) in Rubrobacter marinus.
